Molybdopterin biosynthesis in Nakamurella aerolata

Class: Cofactor biosynthesis. Proteins placed by automatic annotation (unreviewed entries).

Member: molybdopterin molybdotransferase (EC 2.10.1.1). Genes: HKD39_06175 (A0A849A2N0), HKD39_06790 (A0A849A494)
  adenylyl-molybdopterin + molybdate = Mo-molybdopterin + AMP + H(+) [RHEA:35047]
Member: GTP 3',8-cyclase (EC 4.1.99.22). Genes: moaA (HKD39_06625, A0A849A8F7)
  GTP + AH2 + S-adenosyl-L-methionine = (8S)-3',8-cyclo-7,8-dihydroguanosine 5'-triphosphate + 5'-deoxyadenosine + L-methionine + A + H(+) [RHEA:49576]
Member: cyclic pyranopterin monophosphate synthase (EC 4.6.1.17). Genes: moaC (HKD39_06695, A0A849A8J6)
  (8S)-3',8-cyclo-7,8-dihydroguanosine 5'-triphosphate = cyclic pyranopterin phosphate + diphosphate [RHEA:49580]
Other members. Genes: HKD39_06690 (A0A849AA87)
